Organism: Pedobacter aquae. Proteins placed by automatic annotation (unreviewed entries).

Sub-pathway: (S)-dihydroorotate from bicarbonate
Step 1 of 3: carbamoyl-phosphate synthase (glutamine-hydrolyzing) (EC 6.3.5.5); glutaminase (EC 3.5.1.2). Genes: carA (FYC62_09825, A0A5C0VL61)
  hydrogencarbonate + L-glutamine + 2 ATP + H2O = carbamoyl phosphate + L-glutamate + 2 ADP + phosphate + 2 H(+) [RHEA:18633]
  L-glutamine + H2O = L-glutamate + NH4(+) [RHEA:15889]
Step 2 of 3: aspartate carbamoyltransferase (EC 2.1.3.2). Genes: pyrB (FYC62_02110, A0A5C0VCZ1)
  carbamoyl phosphate + L-aspartate = N-carbamoyl-L-aspartate + phosphate + H(+) [RHEA:20013]

Sub-pathway: orotate from (S)-dihydroorotate (quinone route)
Step 1 of 1: dihydroorotate dehydrogenase (quinone) (EC 1.3.5.2). Genes: pyrD (FYC62_06150, A0A5C0VHI8)
  (S)-dihydroorotate + a quinone = orotate + a quinol [RHEA:30187]

Sub-pathway: UMP from orotate
Step 1 of 2: orotate phosphoribosyltransferase (EC 2.4.2.10). Genes: pyrE (FYC62_07145, A0A5C0VI24)
  orotidine 5'-phosphate + diphosphate = orotate + 5-phospho-alpha-D-ribose 1-diphosphate [RHEA:10380]
Step 2 of 2: orotidine-5'-phosphate decarboxylase (EC 4.1.1.23). Genes: pyrF (FYC62_02540, A0A5C0VI18)
  orotidine 5'-phosphate + H(+) = UMP + CO2 [RHEA:11596]

Pathway: UMP biosynthesis via de novo pathway (pyrimidine metabolism) in Pedobacter aquae.
